AGORA2 Prevotella bryantii B14: CoA synthesis
Organism: Prevotella bryantii B14
12 reactions and 10 genes.
Reactions are grouped by the subsystem they have in other AGORA2 strains.

1. acyl-carrier protein synthase, EC 2.7.8.7
   apoprotein + CoA -> acyl carrier protein + H+ + adenosine 3,5-bismonophosphate(4-)  (cytoplasm)
   Genes: g.3220.peg.894
   MetaNetX MNXR81542

2. ATP:Pantothenate 4-Phosphotransferase, EC 2.7.1.33
   ATP + pantetheine <-> ADP + H+ + Pantetheine 4-phosphate  (cytoplasm)
   Genes: 752555.5.2438_8.peg
   MetaNetX MNXR5843

3. Phosphopantetheine Adenylyltransferase (Ec 2.7.7.3)
   ATP + H+ + Pantetheine 4-phosphate -> Dephospho-CoA + Diphosphate  (cytoplasm)
   Genes: 752555.5.1776_15.peg
   MetaNetX MNXR4514

4. Dephospho Coenzyme A Kinase, EC 2.7.1.24
   ATP + Dephospho-CoA -> ADP + CoA + H+  (cytoplasm)
   Genes: 752555.5.709_12.peg
   Rhea 18248; KEGG R00130; MetaNetX MNXR97762

5. 2 dehydropantoate formaldehyde lyase 3 methyl 2 oxobutanoate forming
   2-Dehydropantoate <-> 3-methyl-2-oxobutanoate + formaldehyde  (cytoplasm)
   Genes: g.3220.peg.1925
   MetaNetX MNXR7147

6. 3-methyl-2-oxobutanoate hydroxymethyltransferase, EC 2.1.2.11
   3-methyl-2-oxobutanoate + H2O + 5,10-Methylenetetrahydrofolate -> 2-Dehydropantoate + 5,6,7,8-Tetrahydrofolate  (cytoplasm)
   Genes: 752555.5.44.peg
   MetaNetX MNXR3626

7. 2 dehydropantoate 2 reductase, EC 1.1.1.169
   2-Dehydropantoate + H+ + NADPH <-> NADP+ + (R)-Pantoate  (cytoplasm)
   Genes: g.3220.peg.1390
   MetaNetX MNXR1788

8. pantothenate synthase, EC 6.3.2.1
   beta-alanine + ATP + (R)-Pantoate -> AMP + H+ + (R)-Pantothenate + Diphosphate  (cytoplasm)
   Genes: 752555.5.1283.peg
   MetaNetX MNXR4088

9. Pantothenate Kinase, EC 2.7.1.33
   ATP + (R)-Pantothenate -> D-4-Phosphopantothenate + ADP + H+  (cytoplasm)
   Genes: 752555.5.2438_8.peg
   Rhea 16376; KEGG R03018; MetaNetX MNXR103050

10. Phosphopantothenate-Cysteine Ligase, EC 6.3.2.-, 6.3.2.5
   D-4-Phosphopantothenate + ATP + L-cysteine -> N-((R)-4-Phosphopantothenoyl)-L-cysteine + AMP + H+ + Diphosphate  (cytoplasm)
   Genes: 752555.5.peg.2223
   Rhea 25159; KEGG R04230; MetaNetX MNXR103120

11. Phosphopantothenoylcysteine Decarboxylase, EC 4.1.1.36
   N-((R)-4-Phosphopantothenoyl)-L-cysteine + H+ -> CO2 + Pantetheine 4-phosphate  (cytoplasm)
   Genes: 752555.5.2223.peg
   Rhea 16796; KEGG R03269; MetaNetX MNXR103098

12. (R)-4-Phosphopantothenate:L-Cysteine Ligase Ec:6.3.2.5
   D-4-Phosphopantothenate + CTP + L-cysteine -> N-((R)-4-Phosphopantothenoyl)-L-cysteine + CMP + H+ + Diphosphate  (cytoplasm)
   Genes: 752555.5.2223.peg
   MetaNetX MNXR4400